Organism: Neolewinella aurantiaca. Proteins placed by automatic annotation (unreviewed entries).

Sub-pathway: IMP from hypoxanthine
Step 1 of 1: hypoxanthine phosphoribosyltransferase (EC 2.4.2.8). Genes: hpt (FUA23_12075, A0A5C7FVZ6)
  GMP + diphosphate = guanine + 5-phospho-alpha-D-ribose 1-diphosphate [RHEA:25424]
  IMP + diphosphate = hypoxanthine + 5-phospho-alpha-D-ribose 1-diphosphate [RHEA:17973]

Pathway: IMP biosynthesis via salvage pathway (purine metabolism) in Neolewinella aurantiaca.
